vernolate biosynthesis II

Organism: Linum usitatissimum
Source: FlaxCyc enzyme list, placed on PMN pathways by enzyme name (computationally predicted pathway/genome database)

Identifier: PWY-7634
Synonyms: vernolic acid biosynthesis II
Pathway class: Vernolate Biosynthesis
Linked pathways: a [glycerolipid]-linoleate -> linoleate biosynthesis I (plants)
Expected taxonomic range: Viridiplantae
Expected taxonomic range: Viridiplantae
References: PMID 8267615, 8489257, 11842164, 9572738

Summary (from the reference record of this pathway):
General Background Vernolate (vernolic acid) is an unusual fatty acid with an 18-carbon chain that contains a cis double bond at position 9 and an epoxy group at positions 12-13. This unusual fatty acid is found in high concentration (from 60 up to 75%) in seed oils of several Asteraceae genera, including Stokesia, Vernonia, and Crepis [PMID 7033990], as well as certain Euphorbiaceae species such as Euphorbia lagascae and Bernardia pulchella. Small amount of vernolate and related epoxy fatty acids are also found in Avena sativa (white oat) [PMID 18707115]. Epoxy fatty acids are valuable products and are widely used as plastisizers. The ability of the epoxy group to crosslink makes vernolate-containing oils useful in adhesives and coating materials such as paint. It can also be used as a precursor of monomeric components of nylon-11 and nylon-12. Several types of enzymes have been reported to catalyze the synthesis of vernolate from linoleate. In Crepis palaestina a fatty acid desaturase-like enzyme is responsible for the epoxidation (see vernolate biosynthesis I) [PMID 9572738]. In the plant Euphorbia lagascae two different enzymes have been described - a peroxygenase that can epoxidize free linoleate to generate vernolate [PMID 8267615, 21784965] (see vernolate biosynthesis III), and a cytochrome P450 enzyme (this pathway). About This Pathway The cytochrome P450 has been reported to act on linoleate bound to phosphatidylcholine [PMID 8489257] as well as on free linoleate [PMID 8267615]. A cDNA encoding the enzyme, CYP726A1, was isolated from Euphorbia lagascae and heterologously expressed in yeast, confirming its proposed activity [PMID 11842164]. Its epoxygenase activity was demonstrated in an in vitro enzyme assay with the labeled substrate sn-1-palmitoyl-sn-2-[1[14C]linoleoyl-phosphatidylcholine. The epoxygenase activity was also demonstrated in an in vivo assay of the transgenic yeast cells when the growth medium was supplied with either linoleate or α-linolenate [PMID 11842164].

Reactions in order:
1. 1-palmitoyl-2-linoleoyl-phosphatidylcholine + a reduced [NADPH-hemoprotein reductase] + dioxygen => 1-palmitoyl-2-vernoloyl-phosphatidylcholine + an oxidized [NADPH-hemoprotein reductase] + H2O (EC 1.14.14.M33; RXN-11671)
   enzyme: linoleate epoxidase, encoded by LUS10034156.G, LUS10007658.G, LUS10007659.G, LUS10007660.G, LUS10018350.G, LUS10018351.G, LUS10002138.G, LUS10013067.G

Genes (8): LUS10034156.G, LUS10007658.G, LUS10007659.G, LUS10007660.G, LUS10018350.G, LUS10018351.G, LUS10002138.G, LUS10013067.G
